L-valine biosynthesis in Cognatilysobacter lacus

Class: Amino-acid biosynthesis. Proteins placed by automatic annotation (unreviewed entries).

Sub-pathway: L-valine from pyruvate
Step 4 of 4: branched-chain-amino-acid transaminase (EC 2.6.1.42). Genes: ilvE (FW784_06565, A0A5D8Z629)
  L-valine + 2-oxoglutarate = 3-methyl-2-oxobutanoate + L-glutamate [RHEA:24813]
  L-isoleucine + 2-oxoglutarate = (S)-3-methyl-2-oxopentanoate + L-glutamate [RHEA:24801]
  L-leucine + 2-oxoglutarate = 4-methyl-2-oxopentanoate + L-glutamate [RHEA:18321]
